One subsystem of EMBL GEMs Ancylobacter rudongensis CGMCC 1 1761, a genome-scale metabolic model of Ancylobacter rudongensis CGMCC 1 1761: 10 reactions and 22 genes.
The model file names no subsystems; reactions are grouped by the subsystem or pathway that their identifiers have in BiGG, VMH, KEGG or MetaCyc, so a group may be only a fragment of its pathway.

- Cys-Gly + H2O => L-Cysteine + Glycine in the cytosol. Alanyl aminopeptidase (cys-gly) (EC 3.4.13.18), encoded by WP_091438083.1 or WP_091440915.1 or WP_091442888.1.
- L-Cysteine + H2O => Hydrogen sulfide + Ammonium + Pyruvate in the cytosol. Cysteine Desulfhydrase (EC 4.4.1.8), encoded by WP_091435710.1 or WP_091443135.1.
- O-Acetyl-L-serine + Hydrogen sulfide => Acetate + L-Cysteine + H+ in the cytosol. Cysteine synthase (EC 2.5.1.65), encoded by WP_091436356.1 or WP_091437558.1 or WP_091438791.1 or WP_091444646.1.
- ATP + GTP + H2O + Sulfate => Adenosine 5'-phosphosulfate + GDP + Phosphate + Diphosphate in the cytosol. Sulfate adenyltransferase (EC 2.7.7.4), encoded by WP_091444581.1 or (WP_091440126.1 and WP_091443155.1).
- Adenosine 5'-phosphosulfate + ATP => ADP + H+ + 3'-Phosphoadenylyl sulfate in the cytosol. Adenylyl-sulfate kinase (EC 2.7.1.25), encoded by WP_091443780.1.
- 3'-Phosphoadenylyl sulfate + Reduced thioredoxin => 2 H+ + Adenosine 3',5'-bisphosphate + Sulfite + Oxidized thioredoxin in the cytosol. Phosphoadenylyl-sulfate reductase (thioredoxin) (EC 1.8.4.8), encoded by WP_091438013.1 or WP_091442661.1.
- H2O + Adenosine 3',5'-bisphosphate => AMP + Phosphate in the cytosol. 3',5'-bisphosphate nucleotidase (EC 3.1.3.7), encoded by WP_091435829.1 or WP_091436621.1.
- Glutaredoxin (reduced) + 3'-Phosphoadenylyl sulfate => Glutaredoxin (oxidized) + 2 H+ + Adenosine 3',5'-bisphosphate + Sulfite in the cytosol. Phosphoadenylyl-sulfate reductase (glutaredoxin) (EC 1.8.4.8), encoded by WP_018391434.1 or WP_091441899.1.
- Acetyl-CoA + L-Serine <=> O-Acetyl-L-serine + CoA in the cytosol. Serine O-acetyltransferase (EC 2.3.1.30), encoded by WP_018391303.1 or WP_091443025.1.
- O-Acetyl-L-serine + Thiosulfate => Acetate + S-Sulfo-L-cysteine in the cytosol. O-acetyl-L-serine sulfhydrylase (EC 2.5.1.47), encoded by WP_091443654.1.

Genes: WP_091443780.1, WP_091438083.1, WP_091440915.1, WP_091442888.1, WP_091435829.1, WP_091436621.1, WP_091435710.1, WP_091443135.1, WP_091436356.1, WP_091437558.1, WP_091438791.1, WP_091444646.1, WP_091438013.1, WP_091442661.1, WP_018391434.1, WP_091441899.1, WP_091444581.1, WP_091440126.1, WP_091443155.1, WP_018391303.1, WP_091443025.1, WP_091443654.1

Subsystem: Cysteine Metabolism